Organism: Piprites chloris. Proteins placed by automatic annotation (unreviewed entries).

Sub-pathway: FMN from riboflavin (ATP route)
Step 1 of 1: riboflavin kinase (EC 2.7.1.26). Genes: Rfk (PIPCHL_R12920, A0A7L0J0C7)
  riboflavin + ATP = FMN + ADP + H(+) [RHEA:14357]

Pathway: FMN biosynthesis (cofactor biosynthesis) in Piprites chloris.
